# Hepatocellular carcinoma - Bos taurus (cow)
KEGG pathway bta05225
Organism: Bos taurus (cow) (Eukaryotes > Animals > Mammals > Artiodactyla)
Derived from the reference map by orthology, which does not show that the pathway is active here.
Class: Human Diseases > Cancer: specific types

Hepatocellular carcinoma (HCC) is a major type of primary liver cancer and one of the rare human neoplasms etiologically linked to viral factors. It has been shown that, after HBV/HCV infection and alcohol or aflatoxin B1 exposure, genetic and epigenetic changes occur. The recurrent mutated genes were found to be highly enriched in multiple key driver signaling processes, including telomere maintenance, TP53, cell cycle regulation, the Wnt/beta-catenin pathway (CTNNB1 and AXIN1), the phosphatidylinositol-3 kinase (PI3K)/AKT/mammalian target of rapamycin (mTOR) pathway. Recent studies using whole-exome sequencing have revealed recurrent mutations in new driver genes involved in the chromatin remodelling (ARID1A and ARID2) and the oxidative stress (NFE2L2) pathways.

Interactions and regulation (reference wiring, genes placed by orthology)
TGFA activates EGFR.
EGFR activates SHC1 group (SHC1, SHC3, SHC4, SHC2) and PIK3CA group (PIK3CA, PIK3CD, PIK3CB, PIK3CG, PIK3R1, PIK3R2, PIK3R3, PIK3R5).
EGFR indirectly activates PLCG1/PLCG2.
SHC1 group activates GRB2.
GRB2 activates SOS2/SOS1.
SOS2/SOS1 activates HRAS group (HRAS, KRAS, NRAS, 100847184 [HRAS]).
HRAS group activates ARAF/BRAF/RAF1.
ARAF/BRAF/RAF1 activates MAP2K1/MAP2K2/101905399 [MAP2K1] by phosphorylation.
MAP2K1/MAP2K2/101905399 [MAP2K1] activates MAPK1/MAPK3 by phosphorylation.
PLCG1/PLCG2 activates D-myo-Inositol 1,4,5-trisphosphate and Diacylglycerol.
Diacylglycerol activates PRKCA/PRKCB/PRKCG.
PRKCA/PRKCB/PRKCG activates ELK1.
PIK3CA group activates Phosphatidylinositol-3,4,5-trisphosphate.
Phosphatidylinositol-3,4,5-trisphosphate activates AKT3/AKT1/AKT2.
AKT3/AKT1/AKT2 indirectly activates MTOR.
AKT3/AKT1/AKT2 inhibits BAD.
BAD inhibits BCL2L1.
MTOR activates RPS6KB1/RPS6KB2.
Calcium cation activates PRKCA/PRKCB/PRKCG.
RB1 has lost its interaction with E2F1/E2F2/E2F3.
IGF2 activates IGF1R.
IGF1R activates SHC1 group and PIK3CA group.
The complex of TERT + TERC activates DNA.
PTEN has lost its interaction with Phosphatidylinositol-3,4,5-trisphosphate.
TP53 has lost its interaction with CDKN1A, GADD45G/GADD45A/GADD45B, BAX, BAK1, DDB2 and POLK.
CDKN2A has lost its interaction with the complex of CDK4/CDK6 + CCND1.
The complex of CDK4/CDK6 + CCND1 phosphorylates RB1.
RB1 dissociates from E2F1/E2F2/E2F3.
TGFB1/TGFB2/TGFB3 activates the complex of TGFBR1 + TGFBR2.
The complex of TGFBR1 + TGFBR2 has lost its interaction with SMAD2/SMAD3.
SMAD2/SMAD3 binds SMAD4.
WNT1 group (WNT1, WNT2B, WNT2, WNT3A, WNT3, WNT4, WNT5B, WNT5A, WNT6, WNT7B, WNT7A, WNT8B, WNT8A, WNT9A, WNT9B, WNT10A, WNT10B, WNT11, WNT16) activates the complex of LRP5/LRP6 + FZD1 group (FZD1, FZD7, FZD2, FZD3, FZD4, FZD5, FZD8, FZD6, FZD10, FZD9).
FZD1 group activates DVL1/DVL3/DVL2.
DVL1/DVL3/DVL2 binds FRAT1/FRAT2.
DVL1/DVL3/DVL2 inhibits GSK3B.
Superoxide inhibits KEAP1.
KEAP1 inhibits NFE2L2.
Acrolein inhibits KEAP1.
Hydroperoxyl radical inhibits KEAP1.
4-Hydroxynonenal inhibits KEAP1.
The complex of AXIN1/AXIN2 + APC2/APC + GSK3B inhibits the complex of CSNK1A1 group (CSNK1A1, CSNK1B, 100138998 [CSNK1A], 613515 [CSNK1A]) + CTNNB1 by phosphorylation.
Hydrogen peroxide inhibits KEAP1.
Nitric oxide inhibits KEAP1.
CTNNB1 activates TCF7 group (TCF7, TCF7L1, TCF7L2, LEF1).
TCF7 group induces expression of MYC and CCND1.
Hydroxyl radical inhibits KEAP1.
NFE2L2 induces expression of HMOX1, NQO1, GSTA2 group (GSTA2, GSTM1, MGST1, GSTO1, GSTT4, MGST3, GSTT2, GSTT1, GSTA5, GSTA4, GSTO2, GSTM3, GSTM2, MGST2, GSTA3, GSTA1, GSTP1, 100295687 [GST], 132342556 [GST], 615514 [GST], 785216 [GST]) and TXNRD1/TXNRD2/TXNRD3.
HGF activates MET.
MET activates GRB2 and GAB1.
GAB1 activates PIK3CA group.
AKT3/AKT1/AKT2 inhibits BAD by phosphorylation.
The complex of ARID1B/ARID1A + ACTB/ACTG1 + PHF10/DPF1/DPF3 + ACTL6A/ACTL6B + SMARCD1/SMARCD3/SMARCD2 + SMARCE1 binds the complex of SMARCB1 + SMARCC2/SMARCC1 + SMARCA4/SMARCA2.
The complex of SMARCB1 + SMARCC2/SMARCC1 + SMARCA4/SMARCA2 binds the complex of ARID2 + PBRM1 + SMARCE1 + BRD7 + ACTB/ACTG1 + ACTL6A/ACTL6B + SMARCD1/SMARCD3/SMARCD2 + PHF10/DPF1/DPF3.

Genes
WNT2B (445420): protein Wnt-2b [K00182]
WNT2 (493729): protein Wnt-2 precursor [K00182]
WNT3A (522467): protein Wnt-3a [K00312]
WNT3 (540753): proto-oncogene Wnt-3 precursor [K00312]
NQO1 (519632): NAD(P)H dehydrogenase [quinone] 1 [K00355; EC 1.6.5.2]
WNT4 (789600): protein Wnt-4 isoform X1 [K00408]
WNT5B (508008): protein Wnt-5b precursor [K00444]
WNT5A (530005): protein Wnt-5a [K00444]
WNT6 (505075): protein Wnt-6 precursor [K00445]
HMOX1 (513221): heme oxygenase 1 [K00510; EC 1.14.14.18]
WNT7B (100337066): protein Wnt-7b isoform X1 [K00572]
WNT7A (533782): protein Wnt-7a [K00572]
WNT8B (538720): protein Wnt-8b [K00714]
WNT8A (540199): protein Wnt-8a [K00714]
100295687: glutathione S-transferase Mu 1 isoform X2 [K00799; EC 2.5.1.18]
132342556: glutathione S-transferase theta-1-like [K00799; EC 2.5.1.18]
GSTA2 (281805): glutathione S-transferase A2 [K00799; EC 2.5.1.18]
GSTM1 (327709): glutathione S-transferase Mu 1 [K00799; EC 2.5.1.18]
MGST1 (493719): microsomal glutathione S-transferase 1 [K00799; EC 2.5.1.18]
GSTO1 (505642): glutathione-S-transferase omega 1 [K00799; EC 2.5.1.18]
GSTT4 (506093): glutathione S-transferase, theta 4 [K00799; EC 2.5.1.18]
MGST3 (507346): glutathione S-transferase 3, mitochondrial [K00799; EC 2.5.1.18]
GSTT2 (516190): glutathione S-transferase theta-2 [K00799; EC 2.5.1.18]
GSTT1 (517724): glutathione S-transferase theta-1 [K00799; EC 2.5.1.18]
GSTA5 (521685): glutathione S-transferase A5 [K00799; EC 2.5.1.18]
GSTA4 (533917): glutathione S-transferase A4 [K00799; EC 2.5.1.18]
GSTO2 (613905): glutathione S-transferase omega-2 [K00799; EC 2.5.1.18]
GSTM3 (615507): glutathione S-transferase Mu 3 [K00799; EC 2.5.1.18]
615514: glutathione S-transferase mu 1-like [K00799; EC 2.5.1.18]
GSTM2 (615537): glutathione S-transferase Mu 1 [K00799; EC 2.5.1.18]
MGST2 (615552): microsomal glutathione S-transferase 2 precursor [K00799; EC 2.5.1.18]
GSTA3 (768055): glutathione S-transferase A4 [K00799; EC 2.5.1.18]
GSTA1 (777644): glutathione S-transferase A1 [K00799; EC 2.5.1.18]
GSTM1 (783879): glutathione S-transferase mu 1 [K00799; EC 2.5.1.18]
785216: glutathione S-transferase omega-1 isoform X2 [K00799; EC 2.5.1.18]
PIK3CA (282306): phosphatidylinositol 4,5-bisphosphate 3-kinase catalytic subunit alpha isoform [K00922; EC 2.7.1.153]
PIK3CD (504531): phosphatidylinositol 4,5-bisphosphate 3-kinase catalytic subunit delta isoform [K00922; EC 2.7.1.153]
PIK3CB (517948): phosphatidylinositol 4,5-bisphosphate 3-kinase catalytic subunit beta isoform [K00922; EC 2.7.1.153]
PIK3CG (530001): phosphatidylinositol 4,5-bisphosphate 3-kinase catalytic subunit gamma isoform [K00922; EC 2.7.1.153]
WNT9A (511308): protein Wnt-9a [K01064]
WNT9B (541243): protein Wnt-9b [K01064]
PTEN (540786): phosphatidylinositol 3,4,5-trisphosphate 3-phosphatase and dual-specificity protein phosphatase PTEN [K01110; EC 3.1.3.16, 3.1.3.48, 3.1.3.67]
PLCG1 (281987): 1-phosphatidylinositol 4,5-bisphosphate phosphodiesterase gamma-1 [K01116; EC 3.1.4.11]
WNT10A (537330): protein Wnt-10a precursor [K01357]
WNT10B (539337): protein Wnt-10b [K01357]
WNT11 (613288): protein Wnt-11 [K01384]
WNT16 (538627): protein Wnt-16 precursor [K01558]
APC2 (526572): adenomatous polyposis coli protein 2 isoform X1 [K02085]
APC (533233): adenomatous polyposis coli protein [K02085]
CDK4 (510618): cyclin-dependent kinase 4 [K02089; EC 2.7.11.22]
CDK6 (511754): cyclin-dependent kinase 6 [K02091; EC 2.7.11.22]
CTNNB1 (539003): catenin beta-1 [K02105]
AXIN1 (504357): axin-1 [K02157]
BAD (615013): bcl2-associated agonist of cell death [K02158]
BAX (280730): apoptosis regulator BAX [K02159]
FZD2 (538507): frizzled-2 [K02235]
FZD3 (445419): frizzled-3 precursor [K02329]
DVL1 (523325): segment polarity protein dishevelled homolog DVL-1 [K02353]
DVL3 (539203): segment polarity protein dishevelled homolog DVL-3 isoform X2 [K02353]
DVL2 (614312): segment polarity protein dishevelled homolog DVL-2 [K02353]
FZD4 (445416): frizzled-4 precursor [K02354]
FZD5 (538536): frizzled-5 [K02375]
FZD8 (616913): frizzled-8 [K02375]
FZD6 (445418): frizzled-6 [K02376]
FZD1 (445417): frizzled-1 [K02432]
FZD7 (524255): frizzled-7 precursor [K02432]
TCF7 (782690): transcription factor 7 [K02620]
PIK3R1 (282307): phosphatidylinositol 3-kinase regulatory subunit alpha [K02649]
PIK3R2 (282308): phosphatidylinositol 3-kinase regulatory subunit beta [K02649]
PIK3R3 (286865): phosphatidylinositol 3-kinase regulatory subunit gamma [K02649]
PIK3R5 (614838): phosphoinositide 3-kinase regulatory subunit 5 isoform X3 [K02649]
PRKCA (282001): protein kinase C alpha type [K02677; EC 2.7.11.13]
HRAS (100298939): GTPase HRas isoform 1 [K02833]
100847184: GTPase HRas-like [K02833]
FZD10 (515323): frizzled-10 precursor [K02842]
FZD9 (521364): LOW QUALITY PROTEIN: frizzled-9 [K02842]
LRP5 (534450): low-density lipoprotein receptor-related protein 5 isoform X1 [K03068]
LRP6 (536328): low-density lipoprotein receptor-related protein 6 isoform X2 [K03068]
FRAT1 (505664): proto-oncogene FRAT1 [K03069]
GSK3B (790875): glycogen synthase kinase-3 beta [K03083; EC 2.7.11.26]
FRAT2 (539144): GSK-3-binding protein FRAT2 [K03096]
SOS2 (100138040): son of sevenless homolog 2 [K03099]
SOS1 (537682): son of sevenless homolog 1 isoform X1 [K03099]
WNT1 (540662): proto-oncogene Wnt-1 precursor [K03209]
POLK (541218): DNA polymerase kappa [K03511; EC 2.7.7.7]
EGFR (407217): epidermal growth factor receptor [K04361; EC 2.7.10.1]
GRB2 (535298): growth factor receptor-bound protein 2 [K04364]
BRAF (536051): serine/threonine-protein kinase B-raf isoform X9 [K04365; EC 2.7.11.1]
RAF1 (521196): RAF proto-oncogene serine/threonine-protein kinase [K04366; EC 2.7.11.1]
101905399: LOW QUALITY PROTEIN: dual specificity mitogen-activated protein kinase kinase 1-like [K04368; EC 2.7.12.2]
MAP2K1 (533199): dual specificity mitogen-activated protein kinase kinase 1 [K04368; EC 2.7.12.2]
MAP2K2 (510434): dual specificity mitogen-activated protein kinase kinase 2 [K04369; EC 2.7.12.2]
MAPK1 (327672): mitogen-activated protein kinase 1 [K04371; EC 2.7.11.24]
MAPK3 (531391): mitogen-activated protein kinase 3 [K04371; EC 2.7.11.24]
ELK1 (786886): ETS domain-containing protein Elk-1 [K04375]
MYC (511077): myc proto-oncogene protein [K04377]
AXIN2 (511619): axin-2 [K04385]
TGFBR2 (535376): TGF-beta receptor type-2 precursor [K04388; EC 2.7.11.30]
GADD45G (504939): growth arrest and DNA damage-inducible protein GADD45 gamma [K04402]
GADD45A (505463): growth arrest and DNA damage-inducible protein GADD45 alpha [K04402]
GADD45B (618405): growth arrest and DNA damage-inducible protein GADD45 beta [K04402]
TP53 (281542): cellular tumor antigen p53 [K04451]
AKT3 (100137872): RAC-gamma serine/threonine-protein kinase [K04456; EC 2.7.11.1]
AKT1 (280991): RAC-alpha serine/threonine-protein kinase [K04456; EC 2.7.11.1]
AKT2 (534923): RAC-beta serine/threonine-protein kinase [K04456; EC 2.7.11.1]
TCF7L1 (515303): transcription factor 7-like 1 isoform X1 [K04490]
TCF7L2 (540481): transcription factor 7-like 2 [K04491]
LEF1 (535399): lymphoid enhancer-binding factor 1 [K04492]
SMAD2 (516010): mothers against decapentaplegic homolog 2 [K04500]
SMAD4 (540248): mothers against decapentaplegic homolog 4 [K04501]
CCND1 (524530): G1/S-specific cyclin-D1 [K04503]
BCL2L1 (282152): bcl-2-like protein 1 [K04570]
TGFBR1 (282382): TGF-beta receptor type-1 precursor [K04674; EC 2.7.11.30]
RPS6KB1 (404181): ribosomal protein S6 kinase beta-1 [K04688; EC 2.7.11.1]
RPS6KB2 (506083): ribosomal protein S6 kinase beta-2 [K04688; EC 2.7.11.1]
IGF1R (281848): insulin-like growth factor 1 receptor precursor [K05087; EC 2.7.10.1]
MET (280855): hepatocyte growth factor receptor precursor [K05099; EC 2.7.10.1]
HGF (282879): hepatocyte growth factor precursor [K05460]
NFE2L2 (497024): nuclear factor erythroid 2-related factor 2 [K05638]
ACTB (280979): actin, cytoplasmic 1 [K05692]
ACTG1 (404122): actin, cytoplasmic 2 [K05692]
PLCG2 (100337091): 1-phosphatidylinositol 4,5-bisphosphate phosphodiesterase gamma-2 [K05859; EC 3.1.4.11]
SHC1 (507196): SHC-transforming protein 1 isoform b [K06279]
SHC3 (512696): SHC-transforming protein 3 isoform X3 [K06279, K17448]
SHC4 (524734): SHC-transforming protein 4 [K06279, K17449]
SHC2 (533455): SHC-transforming protein 2 [K06279, K17447]
RB1 (534712): retinoblastoma-associated protein [K06618]
E2F3 (541184): transcription factor E2F3 [K06620]
CDKN2A (616369): cyclin-dependent kinase inhibitor 2A isoform X2 [K06621]
CDKN1A (513497): cyclin-dependent kinase inhibitor 1 [K06625]
MTOR (100139219): serine/threonine-protein kinase mTOR [K07203; EC 2.7.11.1]
KRAS (541140): GTPase KRas [K07827]
NRAS (506322): GTPase NRas [K07828]
TGFA (540388): protransforming growth factor alpha isoform X1 [K08774]
ARAF (540421): serine/threonine-protein kinase A-Raf [K08845; EC 2.7.11.1]
100138998: casein kinase I [K08957; EC 2.7.11.1]
CSNK1A1 (282684): casein kinase I isoform alpha [K08957; EC 2.7.11.1]
613515: LOW QUALITY PROTEIN: casein kinase I [K08957; EC 2.7.11.1]
CSNK1B (785423): casein kinase I isoform beta [K08957; EC 2.7.11.1]
E2F2 (617024): transcription factor E2F2 isoform X2 [K09389]
GAB1 (540085): GRB2-associated-binding protein 1 [K09593]
DDB2 (519357): DNA damage-binding protein 2 [K10140]
KEAP1 (532791): kelch-like ECH-associated protein 1 [K10456]
TERT (518884): telomerase reverse transcriptase [K11126; EC 2.7.7.49]
ACTL6A (100125416): actin-like protein 6A [K11340]
SMARCA4 (414274): transcription activator BRG1 [K11647; EC 5.6.2.-]
SMARCA2 (540904): probable global transcription activator SNF2L2 [K11647; EC 5.6.2.-]
SMARCB1 (537412): SWI/SNF-related matrix-associated actin-dependent regulator of chromatin subfamily B member 1 [K11648]
SMARCC2 (509060): SWI/SNF complex subunit SMARCC2 [K11649]
SMARCC1 (522045): SWI/SNF complex subunit SMARCC1 isoform X1 [K11649]
SMARCD1 (533232): SWI/SNF-related matrix-associated actin-dependent regulator of chromatin subfamily D member 1 [K11650]
SMARCD3 (777769): SWI/SNF-related matrix-associated actin-dependent regulator of chromatin subfamily D member 3 [K11650]
SMARCD2 (789613): SWI/SNF-related matrix-associated actin-dependent regulator of chromatin subfamily D member 2 [K11650]
SMARCE1 (540910): SWI/SNF-related matrix-associated actin-dependent regulator of chromatin subfamily E member 1 [K11651]
ACTL6B (504476): actin-like protein 6B [K11652]
ARID1B (505229): AT-rich interactive domain-containing protein 1B isoform X1 [K11653]
ARID1A (540181): AT-rich interactive domain-containing protein 1A [K11653]
BRD7 (526153): bromodomain-containing protein 7 [K11723]
PBRM1 (506557): protein polybromo-1 [K11757]
ARID2 (517876): AT-rich interactive domain-containing protein 2 [K11765]
TGFB1 (282089): transforming growth factor beta-1 proprotein precursor [K13375]
TGFB2 (534069): transforming growth factor beta-2 proprotein precursor [K13376]
TGFB3 (538957): transforming growth factor beta-3 proprotein [K13377]
IGF2 (281240): insulin-like growth factor II preproprotein [K13769]
BAK1 (514090): bcl-2 homologous antagonist/killer [K14021]
E2F1 (535369): transcription factor E2F1 [K17454]
PRKCB (282325): protein kinase C beta type [K19662; EC 2.7.11.13]
PRKCG (282002): protein kinase C gamma type [K19663; EC 2.7.11.13]
TXNRD1 (282388): thioredoxin reductase 1, cytoplasmic [K22182; EC 1.8.1.9]
TXNRD2 (282389): thioredoxin reductase 2, mitochondrial precursor [K22182; EC 1.8.1.9]
TXNRD3 (319097): thioredoxin reductase 3 [K22182; EC 1.8.1.9]
TERC (379035): telomerase RNA component [K22183]
PHF10 (507648): PHD finger protein 10 [K22197]
DPF1 (515409): zinc finger protein neuro-d4 [K22198]
DPF3 (787359): zinc finger protein DPF3 isoform X3 [K22198]
SMAD3 (515125): mothers against decapentaplegic homolog 3 [K23605]
GSTP1 (281806): glutathione S-transferase P [K23790; EC 2.5.1.18]
GSTP1 (525938): glutathione S-transferase P isoform X1 [K23790; EC 2.5.1.18]
